# RNA processing > RNA modification > tRNA methylation > TRM9-TRM112 tRNA uridine-methyltransferase complex > component TRM112

Organism: Durio zibethinus
Source: MapMan bin assignment (PLAZA 5.0)

Genes assigned to this bin (3):
- Duzib093G1861
- Duzib093G0332
- Duzib041G0085

Identifier: 16.5.7.4.2
Parent bin: RNA processing > RNA modification > tRNA methylation > TRM9-TRM112 tRNA uridine-methyltransferase complex
